# Protein homeostasis > proteolysis > serine-type peptidase activities > S28-class serine carboxypeptidase

Organism: Cenchrus purpureus
Source: MapMan bin assignment (PLAZA 5.0)

Genes assigned to this bin (15):
GWHGAORA052030, GWHGAORA052029, GWHGAORA018582, GWHGAORA029310, GWHGAORA052031, GWHGAORA031468, GWHGAORA057170, GWHGAORA018583, GWHGAORA011305, GWHGAORA052028, GWHGAORA029311, GWHGAORA018584, GWHGAORA044946, GWHGAORA042860, GWHGAORA011248

Identifier: 19.4.2.7
Parent bin: Protein homeostasis > proteolysis > serine-type peptidase activities
